CTP biosynthesis via de novo pathway in Aspergillus saccharolyticus JOP 1030-1

Class: Pyrimidine metabolism. Proteins placed by automatic annotation (unreviewed entries).

Sub-pathway: CTP from UDP
Step 2 of 2: CTP synthase (glutamine hydrolyzing) (EC 6.3.4.2). Genes: BP01DRAFT_389485 (A0A318ZV11)
  UTP + L-glutamine + ATP + H2O = CTP + L-glutamate + ADP + phosphate + 2 H(+) [RHEA:26426]
